A KEGG organism pathway
Organism: Streptomyces pristinaespiralis (Prokaryotes > Bacteria > Actinomycetota > Streptomyces)
Genes are placed on KEGG's reference pathway by orthology. The organism may not use every step.

Reaction sequence 1:
1. L-Glutamate => 4-Aminobutanoate. L-Glutamate <=> 4-Aminobutanoate + CO2 (R00261, EC 4.1.1.15). Catalysed by glutamate decarboxylase: SPRI_3436.
2. 4-Aminobutanoate <=> Succinate semialdehyde. 4-Aminobutanoate + 2-Oxoglutarate <=> Succinate semialdehyde + L-Glutamate (R01648, EC 2.6.1.19). Catalysed by 4-aminobutyrate aminotransferase: SPRI_1371; 4-aminobutyrate aminotransferase / (S)-3-amino-2-methylpropionate transaminase / 5-aminovalerate transaminase: SPRI_2209.
3. Succinate semialdehyde => Succinate. Succinate semialdehyde + NAD+ + H2O <=> Succinate + NADH + H+ (R00713, EC 1.2.1.16). Catalysed by succinate-semialdehyde dehydrogenase / glutarate-semialdehyde dehydrogenase: SPRI_3108, SPRI_6706. Alternatively: Succinate semialdehyde + NADP+ + H2O <=> Succinate + NADPH + H+ (R00714, EC 1.2.1.16, 1.2.1.79). Catalysed by succinate-semialdehyde dehydrogenase / glutarate-semialdehyde dehydrogenase: SPRI_3108, SPRI_6706.

Reaction sequence 2 (genes listed for only part of it):
1. Acetyl-CoA <=> Acetoacetyl-CoA. 2 Acetyl-CoA <=> CoA + Acetoacetyl-CoA (R00238, EC 2.3.1.9). Catalysed by acetyl-CoA C-acetyltransferase: SPRI_1037, SPRI_1128, SPRI_2495, SPRI_4465, SPRI_6961.
2. Acetoacetyl-CoA + Acetyl-CoA => (S)-3-Hydroxy-3-methylglutaryl-CoA. Reaction R01978. No gene is listed for this step.
3. (S)-3-Hydroxy-3-methylglutaryl-CoA => Acetoacetate + Acetyl-CoA. (S)-3-Hydroxy-3-methylglutaryl-CoA <=> Acetyl-CoA + Acetoacetate (R01360, EC 4.1.3.4). Catalysed by hydroxymethylglutaryl-CoA lyase: SPRI_4764.
4. Acetoacetate <=> (R)-3-Hydroxybutanoate. (R)-3-Hydroxybutanoate + NAD+ <=> Acetoacetate + NADH + H+ (R01361, EC 1.1.1.30). Catalysed by 3-hydroxybutyrate dehydrogenase: SPRI_6463.
5. From the product of step 3: Acetoacetate => Acetone. Reaction R01366. No gene is listed for this step.

Further reactions:
Acetoacetate => Acetoacetyl-CoA. ATP + Acetoacetate + CoA <=> AMP + Diphosphate + Acetoacetyl-CoA (R01357, EC 6.2.1.16). Catalysed by acetoacetyl-CoA synthetase: SPRI_0808, SPRI_6167.
Propan-2-ol <=> Acetone. Propan-2-ol + NAD+ <=> Acetone + NADH + H+ (R10703, EC 1.1.1.-). Catalysed by alcohol dehydrogenase: SPRI_6536.
Succinate <=> Fumarate. Quinone + Succinate <=> Hydroquinone + Fumarate (R02164, EC 1.3.5.1). Catalysed by succinate dehydrogenase flavoprotein subunit: SPRI_0754, SPRI_2772, SPRI_3030; succinate dehydrogenase iron-sulfur subunit: SPRI_0753, SPRI_2773, SPRI_3031; succinate dehydrogenase cytochrome b subunit: SPRI_0755, SPRI_3028; succinate dehydrogenase membrane anchor subunit: SPRI_3029.
Pyruvate => (S)-2-Acetolactate. (S)-2-Acetolactate + CO2 <=> 2 Pyruvate (R00226, EC 2.2.1.6). Catalysed by acetolactate synthase I/II/III large subunit: SPRI_2358, SPRI_4779, SPRI_6552; acetolactate synthase I/III small subunit: SPRI_2357.
Pyruvate => Acetyl-CoA. 2 Reduced ferredoxin + Acetyl-CoA + CO2 + 2 H+ <=> 2 Oxidized ferredoxin + Pyruvate + CoA (R01196, EC 1.2.7.11). Catalysed by 2-oxoglutarate/2-oxoacid ferredoxin oxidoreductase subunit alpha: SPRI_3244; 2-oxoglutarate/2-oxoacid ferredoxin oxidoreductase subunit beta: SPRI_3245.
Crotonoyl-CoA <=> (S)-3-Hydroxybutanoyl-CoA. (S)-3-Hydroxybutanoyl-CoA <=> Crotonoyl-CoA + H2O (R03026, EC 4.2.1.17). Catalysed by enoyl-CoA hydratase: SPRI_2415; 3-hydroxyacyl-CoA dehydrogenase / enoyl-CoA hydratase / 3-hydroxybutyryl-CoA epimerase: SPRI_1036.
(S)-3-Hydroxybutanoyl-CoA <=> Acetoacetyl-CoA. (S)-3-Hydroxybutanoyl-CoA + NAD+ <=> Acetoacetyl-CoA + NADH + H+ (R01975, EC 1.1.1.35). Catalysed by 3-hydroxyacyl-CoA dehydrogenase / enoyl-CoA hydratase / 3-hydroxybutyryl-CoA epimerase: SPRI_1036.
(S)-3-Hydroxybutanoyl-CoA <=> Acetoacetyl-CoA. (S)-3-Hydroxybutanoyl-CoA + NADP+ <=> Acetoacetyl-CoA + NADPH + H+ (R01976, EC 1.1.1.157). Catalysed by 3-hydroxybutyryl-CoA dehydrogenase: SPRI_1123, SPRI_1328, SPRI_2509, SPRI_3724, SPRI_5961.
(S)-3-Hydroxybutanoyl-CoA <=> (R)-3-Hydroxybutanoyl-CoA (R03276, EC 5.1.2.3). Catalysed by 3-hydroxyacyl-CoA dehydrogenase / enoyl-CoA hydratase / 3-hydroxybutyryl-CoA epimerase: SPRI_1036.
Crotonoyl-CoA => Butanoyl-CoA. Butanoyl-CoA + NADP+ <=> Crotonoyl-CoA + NADPH + H+ (R09738, EC 1.3.1.86). Catalysed by crotonyl-CoA reductase: SPRI_1330.
Maleic acid <=> Fumarate (R01087, EC 5.2.1.1). Catalysed by maleate isomerase: SPRI_4712, SPRI_6098.
2-Hydroxyglutarate <=> 2-Hydroxyglutaryl-CoA. Acetyl-CoA + 2-Hydroxyglutarate <=> Acetate + 2-Hydroxyglutaryl-CoA (R04000, EC 2.8.3.12). Catalysed by glutaconate CoA-transferase, subunit A: SPRI_1125; glutaconate CoA-transferase, subunit B: SPRI_1124.

Compounds on the reference map, across all species:
Pyruvate; Acetyl-CoA; L-Glutamate; 2-Oxoglutarate; Succinate; Succinyl-CoA; Fumarate; Methanol; Butanoyl-CoA; Acetoacetate; Acetone; Succinate semialdehyde; Butanoic acid; Acetoacetyl-CoA; 4-Aminobutanoate; (S)-3-Hydroxy-3-methylglutaryl-CoA; (R)-Malate; Diacetyl; (R)-Acetoin; Crotonoyl-CoA; 4-Hydroxybutanoic acid; (R)-3-Hydroxybutanoate; (S)-3-Hydroxybutanoyl-CoA; Maleic acid; Butanal; (S)-Acetoin; Propan-2-ol; Vinylacetyl-CoA; Glutaconyl-1-CoA; Butanoylphosphate; 2-Hydroxyglutarate; (R,R)-Butane-2,3-diol; (S,S)-Butane-2,3-diol; 2-Hydroxyglutaryl-CoA; (R)-3-Hydroxybutanoyl-CoA; (R)-3-((R)-3-Hydroxybutanoyloxy)butanoate; (S)-2-Acetolactate; 1-Butanol; Poly-beta-hydroxybutyrate; 3-Butynoate; 3-Butyn-1-al; 3-Butyn-1-ol; 4-Hydroxybutyryl-CoA; Methyl acetate; meso-2,3-Butanediol; Propane; Butane

The pathway described above: Butanoate metabolism - Streptomyces pristinaespiralis
KEGG pathway spri00650
Class: Metabolism > Carbohydrate metabolism

Modules complete in this genome:
GABA (gamma-Aminobutyrate) shunt (M00027)

Related pathways:
Glycolysis / Gluconeogenesis; Citrate cycle (TCA cycle); Alanine, aspartate and glutamate metabolism; Arginine and proline metabolism; Pyruvate metabolism; Vitamin B6 metabolism; Biosynthesis of type II polyketide backbone
